Pathway: Ascorbate and aldarate metabolism - Edaphobacter sp. 12200R-103
KEGG pathway eda00053
Organism: Edaphobacter sp. 12200R-103 (Prokaryotes > Bacteria > Acidobacteriota > Edaphobacter)
The steps and any description are KEGG's general ones. This genome's genes are matched to them by orthology.
Class: Metabolism > Carbohydrate metabolism

[Reactions]
  UDP-glucose => UDP-glucuronate. UDP-glucose + H2O + 2 NAD+ <=> UDP-glucuronate + 2 NADH + 2 H+ (R00286, EC 1.1.1.22). Catalysed by UDPglucose 6-dehydrogenase: GWR55_05330.
  beta-D-Glucuronoside => D-Glucuronate. H2O + beta-D-Glucuronoside <=> D-Glucuronate + Alcohol (R01478, EC 3.2.1.31). Catalysed by beta-glucuronidase: GWR55_10220.
  L-Gulonate <=> L-Gulono-1,4-lactone. L-Gulono-1,4-lactone + H2O <=> L-Gulonate (R02933, EC 3.1.1.17). Catalysed by gluconolactonase: GWR55_11305, GWR55_11345, GWR55_16615, GWR55_18755.
  L-Ribulose 5-phosphate <=> D-Xylulose 5-phosphate (R05850, EC 5.1.3.4). Catalysed by L-ribulose-5-phosphate 4-epimerase: GWR55_05090.
  myo-Inositol => D-Glucuronate. myo-Inositol + Oxygen <=> D-Glucuronate + H2O (R01184, EC 1.13.99.1). Catalysed by inositol oxygenase: GWR55_16950.
  L-Galactose => L-Galactono-1,4-lactone. L-Galactose + NAD+ <=> L-Galactono-1,4-lactone + NADH + H+ (R07675, EC 1.1.1.122). Catalysed by D-threo-aldose 1-dehydrogenase: GWR55_17625.
  D-Glucarate <=> 5-Dehydro-4-deoxy-D-glucarate. D-Glucarate <=> 5-Dehydro-4-deoxy-D-glucarate + H2O (R02752, EC 4.2.1.40). Catalysed by glucarate dehydratase: gudD (GWR55_00840).
  5-Dehydro-4-deoxy-D-glucarate <=> 2,5-Dioxopentanoate. 5-Dehydro-4-deoxy-D-glucarate <=> 2,5-Dioxopentanoate + H2O + CO2 (R02279, EC 4.2.1.41). Catalysed by 5-dehydro-4-deoxyglucarate dehydratase: kdgD (GWR55_00830).
  2,5-Dioxopentanoate <=> 2-Oxoglutarate. 2,5-Dioxopentanoate + NADP+ + H2O <=> 2-Oxoglutarate + NADPH + H+ (R00264, EC 1.2.1.26). Catalysed by 2,5-dioxopentanoate dehydrogenase: GWR55_11405.
  D-Glucarate <=> 2-Dehydro-3-deoxy-D-glucarate. D-Glucarate <=> 2-Dehydro-3-deoxy-D-glucarate + H2O (R08056, EC 4.2.1.40). Catalysed by glucarate dehydratase: gudD.
  L-Lyxonate => 2-Dehydro-3-deoxy-L-arabinonate. L-Lyxonate <=> 2-Dehydro-3-deoxy-L-arabinonate + H2O (R12761, EC 4.2.1.176). Catalysed by L-lyxonate dehydratase: GWR55_02175.
  2-Dehydro-3-deoxy-D-xylonate <=> 2,5-Dioxopentanoate. 2-Dehydro-3-deoxy-D-xylonate <=> 2,5-Dioxopentanoate + H2O (R09186, EC 4.2.1.141). Catalysed by 2-dehydro-3-deoxy-D-arabinonate dehydratase: GWR55_11400.
  3-Dehydro-L-gulonate <=> (4R,5S)-4,5,6-Trihydroxy-2,3-dioxohexanoate. 3-Dehydro-L-gulonate + NAD+ <=> (4R,5S)-4,5,6-Trihydroxy-2,3-dioxohexanoate + NADH + H+ (R02637, EC 1.1.1.130). Catalysed by 3-dehydro-L-gulonate 2-dehydrogenase: yiaK (GWR55_06525).
  3-Dehydro-L-gulonate <=> (4R,5S)-4,5,6-Trihydroxy-2,3-dioxohexanoate. 3-Dehydro-L-gulonate + NADP+ <=> (4R,5S)-4,5,6-Trihydroxy-2,3-dioxohexanoate + NADPH + H+ (R02639, EC 1.1.1.130). Catalysed by 3-dehydro-L-gulonate 2-dehydrogenase: yiaK.
  D-Galactarate <=> 5-Dehydro-4-deoxy-D-glucarate. D-Galactarate <=> 5-Dehydro-4-deoxy-D-glucarate + H2O (R05608, EC 4.2.1.42). Catalysed by galactarate dehydratase: garD (GWR55_00845).
